Citrate cycle (TCA cycle) in Oceanimonas sp. (strain GK1)
Subsystem of Path2Models BMID000000141994, a genome-scale metabolic model of Oceanimonas sp. (strain GK1). It holds 26 reactions and 52 genes.
The model assigns no subsystems; reactions are grouped by the KEGG pathway of their KEGG reaction, so a group may be only a fragment of its pathway. Arrows are two-way because the pipeline did not curate directions.

1. oxalosuccinate carboxy-lyase (2-oxoglutarate-forming) (MNXR5404_i), EC 1.1.1.41, 1.1.1.42, 4.1.1.-
   H(+) + oxalatosuccinate(3-) <-> CO(2) + 2-oxoglutarate  (intracellular)
   Genes: GU3_00335 or GU3_06935 or MetaCyc_GI6E_68_MONOMER or MetaCyc_GI6E_1454_MONOMER

2. R00621 (MNXR59171_i), EC 1.2.4.2
   2 H(+) + 2-oxoglutarate + Thiamine diphosphate <-> CO(2) + 3-Carboxy-1-hydroxypropyl-ThPP  (intracellular)
   Genes: GU3_09305 or GU3_09310 or GU3_15335

3. R03316 (MNXR59473_i), EC 1.2.4.2
   [Dihydrolipoyllysine-residue succinyltransferase] S-succinyldihydrolipoyllysine + Thiamine diphosphate <-> 3-Carboxy-1-hydroxypropyl-ThPP + Enzyme N6-(lipoyl)lysine  (intracellular)
   Genes: GU3_09305 or GU3_09310 or GU3_15335

4. R03270 (MNXR59470_i), EC 1.2.4.1
   H(+) + [Dihydrolipoyllysine-residue acetyltransferase] S-acetyldihydrolipoyllysine + Thiamine diphosphate <-> 2-Hydroxyethyl-ThPP + Enzyme N6-(lipoyl)lysine  (intracellular)
   Genes: GU3_11720 or GU3_11725 or GU3_15345 or GU3_11715 or GU3_15335 or GU3_15340

5. pyruvate:thiamin diphosphate acetaldehydetransferase (decarboxylating) (MNXR59103_i), EC 1.2.4.1, 2.2.1.6, 4.1.1.1
   H(+) + H(+) + pyruvate + Thiamine diphosphate <-> CO(2) + 2-Hydroxyethyl-ThPP  (intracellular)
   Genes: GU3_11720 or GU3_11725 or GU3_15345 or GU3_02360 or GU3_02365 or GU3_16030 or GU3_16035 or GU3_11715 or GU3_15335 or GU3_15340 or MetaCyc_GI6E_2431_MONOMER or MetaCyc_GI6E_2432_MONOMER or MetaCyc_GI6E_3176_MONOMER

6. ATP:oxaloacetate carboxy-lyase (transphosphorylating;phosphoenolpyruvate-forming) (MNXR4383_i), EC 4.1.1.49
   CO(2) + ADP + phosphoenolpyruvate <-> ATP + oxaloacetate  (intracellular)
   Genes: GU3_01075 or GU3_00995 or MetaCyc_GI6E_204_MONOMER or MetaCyc_GI6E_219_MONOMER or MetaCyc_GI6E_220_MONOMER

7. acetyl-CoA:oxaloacetate C-acetyltransferase (thioester-hydrolysing) (MNXR1298_i), EC 2.3.3.1, 2.3.3.3, 4.1.3.7
   H2O + acetyl-CoA(4-) + oxaloacetate <-> H(+) + CoA + citrate  (intracellular)
   Genes: GU3_09280 or GU3_13905 or MetaCyc_GI6E_1930_MONOMER

8. citrate hydro-lyase (cis-aconitate-forming) (MNXR443_i), EC 4.2.1.3, 4.2.1.4
   H2O + cis-aconitate(3-) <-> citrate  (intracellular)
   Genes: GU3_07390 or GU3_09930 or GU3_15320 or MetaCyc_GI6E_1547_MONOMER or MetaCyc_GI6E_2061_MONOMER or MetaCyc_GI6E_3171_MONOMER

9. acetyl-CoA:oxaloacetate C-acetyltransferase [(pro-S)-carboxymethyl-forming, ADP-phosphorylating] (MNXR389_i), EC 2.3.3.8, 4.1.3.6
   CoA + citrate + ATP <-> acetyl-CoA(4-) + oxaloacetate + ADP + phosphate  (intracellular)
   Genes: GU3_09280 or GU3_13905

10. acetyl-CoA:enzyme N6-(dihydrolipoyl)lysine S-acetyltransferase (MNXR15075_i), EC 2.3.1.12
   dihydrolipoylprotein + acetyl-CoA(4-) <-> CoA + [Dihydrolipoyllysine-residue acetyltransferase] S-acetyldihydrolipoyllysine  (intracellular)
   Genes: GU3_11715 or GU3_15340 or GU3_11720 or GU3_11725 or GU3_15335 or GU3_15345

11. pyruvate:ferredoxin 2-oxidoreductase (CoA-acetylating) (MNXR56605_i), EC 1.2.7.-, 1.2.7.1
   H(+) + CO(2) + reduced ferredoxin + acetyl-CoA(4-) <-> CoA + oxidized ferredoxin + pyruvate  (intracellular)
   Genes: GU3_11715 or GU3_11720 or GU3_11725 or GU3_15335 or GU3_15340 or GU3_15345

12. 2-oxoglutarate:ferredoxin oxidoreductase (decarboxylating) (MNXR3972_i), EC 1.2.7.3
   2 H(+) + CO(2) + 2 reduced ferredoxin + succinyl-CoA(5-) <-> CoA + 2 oxidized ferredoxin + 2-oxoglutarate  (intracellular)
   Genes: GU3_09305 or GU3_09310 or GU3_15335

13. Isocitrate:NAD+ oxidoreductase (decarboxylating) (MNXR31728_i), EC 1.1.1.286, 1.1.1.41
   NAD(+) + isocitrate(3-) <-> NADH(2-) + CO(2) + 2-oxoglutarate  (intracellular)
   Genes: GU3_06935 or GU3_00335

14. GTP:oxaloacetate carboxy-lyase (adding GTP;phosphoenolpyruvate-forming) (MNXR55831_i), EC 4.1.1.32
   H(+) + oxaloacetate + GTP <-> CO(2) + GDP(2-) + phosphoenolpyruvate  (intracellular)
   Genes: GU3_00995 or GU3_01075 or MetaCyc_GI6E_204_MONOMER or MetaCyc_GI6E_219_MONOMER or MetaCyc_GI6E_220_MONOMER

15. ITP:oxaloacetate carboxy-lyase (adding ITP; phosphoenolpyruvate-forming) (MNXR57656_i), EC 4.1.1.32, 4.1.1.49
   H(+) + CO(2) + phosphoenolpyruvate + IDP <-> ITP(3-) + oxaloacetate  (intracellular)
   Genes: GU3_00995 or GU3_01075

16. Succinate:CoA ligase (IDP-forming) (MNXR59181_i), EC 6.2.1.4
   H(+) + phosphate + IDP + succinyl-CoA(5-) <-> CoA + succinate(2-) + ITP(3-)  (intracellular)
   Genes: GU3_09315 or GU3_09320

17. Succinate:CoA ligase (ADP-forming) (MNXR4958_i), EC 6.2.1.4, 6.2.1.5
   ADP + phosphate + succinyl-CoA(5-) <-> CoA + succinate(2-) + ATP  (intracellular)
   Genes: GU3_09315 or GU3_09320

18. Succinate:CoA ligase (GDP-forming) (MNXR55927_i), EC 6.2.1.4
   H(+) + CoA + succinate(2-) + GTP <-> GDP(2-) + phosphate + succinyl-CoA(5-)  (intracellular)
   Genes: GU3_09315 or GU3_09320

19. succinyl-CoA:enzyme N6-(dihydrolipoyl)lysine S-succinyltransferase (MNXR15076_i), EC 2.3.1.61
   dihydrolipoylprotein + succinyl-CoA(5-) <-> CoA + [Dihydrolipoyllysine-residue succinyltransferase] S-succinyldihydrolipoyllysine  (intracellular)
   Genes: GU3_09310 or GU3_09305 or GU3_15335

20. Succinate:ubiquinone oxidoreductase (MNXR35686_i), EC 1.3.5.1
   succinate(2-) + Ubiquinone <-> Ubiquinol + fumarate(2-)  (intracellular)
   Genes: GU3_09285 or GU3_09290 or GU3_09295 or GU3_09300

21. (S)-malate hydro-lyase (fumarate-forming) (MNXR2338_i), EC 4.2.1.2
   H2O + fumarate(2-) <-> (S)-malate  (intracellular)
   Genes: GU3_01345 or GU3_09755 or MetaCyc_GI6E_274_MONOMER or MetaCyc_GI6E_1676_MONOMER or MetaCyc_GI6E_2026_MONOMER

22. (S)-malate:NAD+ oxidoreductase (MNXR3464_i), EC 1.1.1.299, 1.1.1.37, 1.1.1.38
   H(+) + NADH(2-) + oxaloacetate <-> NAD(+) + (S)-malate  (intracellular)
   Genes: GU3_15230

23. enzyme N6-(dihydrolipoyl)lysine:NAD+ oxidoreductase (MNXR60456_i), EC 1.8.1.4
   H(+) + NADH(2-) + Enzyme N6-(lipoyl)lysine <-> dihydrolipoylprotein + NAD(+)  (intracellular)
   Genes: GU3_15335 or GU3_09305 or GU3_09310 or GU3_06465 or GU3_06470 or GU3_06475 or GU3_11715 or GU3_11720 or GU3_11725 or GU3_15340 or GU3_15345

24. Pyruvate:carbon-dioxide ligase (ADP-forming) (MNXR4112_i), EC 6.4.1.1
   pyruvate + ATP + bicarbonate <-> H(+) + oxaloacetate + ADP + phosphate  (intracellular)
   Genes: GU3_15045 or GU3_15050 or GU3_15055 or MetaCyc_GI6E_1198_MONOMER

25. Isocitrate:NADP+ oxidoreductase (MNXR35657_i), EC 1.1.1.42
   H(+) + oxalatosuccinate(3-) + NADPH <-> NADP(+) + isocitrate(3-)  (intracellular)
   Genes: GU3_00335 or GU3_06935

26. isocitrate hydro-lyase (cis-aconitate-forming) (MNXR30609_i), EC 4.2.1.3
   H2O + cis-aconitate(3-) <-> isocitrate(3-)  (intracellular)
   Genes: GU3_07390 or GU3_09930 or GU3_15320

Genes: GU3_11720, GU3_11725, GU3_15345, GU3_02360, GU3_02365, GU3_16030, GU3_16035, GU3_11715, GU3_15335, GU3_15340, MetaCyc_GI6E_2431_MONOMER, MetaCyc_GI6E_2432_MONOMER, MetaCyc_GI6E_3176_MONOMER, GU3_09305, GU3_09310, GU3_06465, GU3_06470, GU3_06475, GU3_01075, GU3_00995, MetaCyc_GI6E_204_MONOMER, MetaCyc_GI6E_219_MONOMER, MetaCyc_GI6E_220_MONOMER, GU3_09315, GU3_09320, GU3_00335, GU3_06935, MetaCyc_GI6E_68_MONOMER, MetaCyc_GI6E_1454_MONOMER, GU3_01345, GU3_09755, MetaCyc_GI6E_274_MONOMER, MetaCyc_GI6E_1676_MONOMER, MetaCyc_GI6E_2026_MONOMER, GU3_07390, GU3_09930, GU3_15320, MetaCyc_GI6E_1547_MONOMER, MetaCyc_GI6E_2061_MONOMER, MetaCyc_GI6E_3171_MONOMER, GU3_09280, GU3_13905, MetaCyc_GI6E_1930_MONOMER, GU3_15230, GU3_15045, GU3_15050, GU3_15055, MetaCyc_GI6E_1198_MONOMER, GU3_09285, GU3_09290, GU3_09295, GU3_09300